Pathway: Pyruvate metabolism - Thermodesulfovibrio obliviosus
KEGG pathway tob00620
Organism: Thermodesulfovibrio obliviosus (Prokaryotes > Bacteria > Nitrospirota > Thermodesulfovibrio)
Genes are placed on KEGG's reference pathway by orthology. The organism may not use every step.
Only part of this genome's gene assignments is listed here.
Class: Metabolism > Carbohydrate metabolism

## Reactions
Pyruvate <=> Acetyl-CoA. 2 Reduced ferredoxin + Acetyl-CoA + CO2 + 2 H+ <=> 2 Oxidized ferredoxin + Pyruvate + CoA (R01196, EC 1.2.7.1). Catalysed by pyruvate ferredoxin oxidoreductase alpha subunit: porA (V4D31_03660); pyruvate ferredoxin oxidoreductase delta subunit: V4D31_03655.
Enzyme N6-(dihydrolipoyl)lysine <=> Enzyme N6-(lipoyl)lysine. Enzyme N6-(dihydrolipoyl)lysine + NAD+ <=> Enzyme N6-(lipoyl)lysine + NADH + H+ (R07618, EC 1.8.1.4). Catalysed by dihydrolipoyl dehydrogenase: lpdA (V4D31_04420).
Pyruvate <=> Phosphoenolpyruvate. ATP + Pyruvate + Orthophosphate <=> AMP + Phosphoenolpyruvate + Diphosphate (R00206, EC 2.7.9.1). Catalysed by pyruvate, orthophosphate dikinase: ppdK (V4D31_04935).
Oxaloacetate <=> (S)-Malate. (S)-Malate + NAD+ <=> Oxaloacetate + NADH + H+ (R00342, EC 1.1.1.37). Catalysed by malate dehydrogenase: mdh (V4D31_02870).
Phosphoenolpyruvate => Pyruvate. ATP + Pyruvate <=> ADP + Phosphoenolpyruvate (R00200, EC 2.7.1.40). Catalysed by pyruvate kinase: pyk (V4D31_07185).
Acetate <=> Acetyl-CoA. ATP + Acetate + CoA <=> ADP + Acetyl-CoA + Orthophosphate (R00229, EC 6.2.1.13). Catalysed by acetate---CoA ligase (ADP-forming): V4D31_06120.
Acetate <=> Acetyl adenylate. ATP + Acetate <=> Diphosphate + Acetyl adenylate (R00316, EC 6.2.1.1). Catalysed by acetyl-CoA synthetase: acs (V4D31_00815).
Acetyl adenylate <=> Acetyl-CoA. Acetyl adenylate + CoA <=> AMP + Acetyl-CoA (R00236, EC 6.2.1.1). Catalysed by acetyl-CoA synthetase: acs.
Pyruvate => Oxaloacetate. ATP + Pyruvate + HCO3- <=> ADP + Orthophosphate + Oxaloacetate (R00344, EC 6.4.1.1). Catalysed by pyruvate carboxylase subunit B: oadA (V4D31_08035).
Acetyl-CoA => Malonyl-CoA. ATP + Acetyl-CoA + HCO3- <=> ADP + Orthophosphate + Malonyl-CoA (R00742, EC 6.4.1.2). Catalysed by acetyl-CoA carboxylase, biotin carboxylase subunit: accC (V4D31_06615); acetyl-CoA carboxylase carboxyl transferase subunit beta: accD (V4D31_07680); acetyl-CoA carboxylase biotin carboxyl carrier protein: accB (V4D31_06610).
Phosphoenolpyruvate => Pyruvate. Nucleoside triphosphate + Pyruvate <=> NDP + Phosphoenolpyruvate (R02320, EC 2.7.1.40). Catalysed by pyruvate kinase: pyk.
(S)-Malate <=> Fumarate. (S)-Malate <=> Fumarate + H2O (R01082, EC 4.2.1.2). Catalysed by fumarate hydratase subunit alpha: V4D31_07990.
